2-deoxy-D-ribose 1-phosphate degradation in Castor canadensis

Class: Carbohydrate degradation. Proteins placed by automatic annotation (unreviewed entries).

Other members. Genes: Dera (A0A8B7VWC8)
